Reactions with no subsystem in Burkholderia ambifaria (strain MC40-6) (part 2 of 7)
Subsystem of Path2Models BMID000000141403, a genome-scale metabolic model of Burkholderia ambifaria (strain MC40-6). It holds 964 reactions and 874 genes.

145. MNXR24226_i
   H(+) + NH4(+) <=> NH4(+)  (intracellular)

146. MNXR63351_i
   2 H(+) + H2O + dioxygen + 4-Imidazolone-5-propanoate <=> NH4(+) + formate + 4-oxoglutaramate  (intracellular)

147. MNXR22864_i
   H2O + formyl-isoglutamine <=> formate + L-isoglutamine  (intracellular)

148. GTP 7,8-8,9-dihydrolase (MNXR2834_i), EC 3.5.4.16
   H2O + GTP <=> H(+) + formate + 7,8-dihydroneopterin 3'-triphosphate(4-)  (intracellular)
   Genes: MetaCyc_GH38_3852_MONOMER or MetaCyc_GH38_3229_MONOMER

149. glycinamide ribonucleotide transformylase (MNXR2552_i), EC 2.1.2.-
   H(+) + N(2)-formyl-N(1)-(5-phospho-D-ribosyl)glycinamide(2-) + ADP + phosphate <=> ATP + formate + N(1)-(5-phospho-D-ribosyl)glycinamide(1-)  (intracellular)
   Genes: MetaCyc_GH38_2304_MONOMER

150. MNXR37029_i, EC 3.5.1.9
   H2O + N-formylkynurenine <=> 3 H(+) + L-kynurenine zwitterion + formate  (intracellular)
   Genes: MetaCyc_GH38_2566_MONOMER

151. Formyl-L-methionyl peptide amidohydrolase (MNXR7342_i), EC 3.5.1.88
   H2O + formyl-L-methionyl peptide <=> H(+) + formate + methionyl peptide  (intracellular)
   Genes: MetaCyc_GH38_1974_MONOMER or MetaCyc_GH38_3138_MONOMER

152. MNXR22038_i
   H(+) + a reduced hydrogenase 3 + CO(2) <=> an oxidized hydrogenase 3 + formate  (intracellular)
   Genes: MetaCyc_GH38_3956_MONOMER or MetaCyc_GH38_3957_MONOMER or MetaCyc_GH38_4694_MONOMER or MetaCyc_GH38_936_MONOMER or MetaCyc_GH38_937_MONOMER

153. MNXR62576_i
   2 H(+) + a reduced hydrogenase 3 <=> an oxidized hydrogenase 3 + H2  (intracellular)

154. hydrogen:ferredoxin oxidoreductase (MNXR56779_i), EC 1.12.7.2, 1.12.99.-
   2 H(+) + reduced ferredoxin <=> oxidized ferredoxin + H2  (intracellular)

155. MNXR57132_i, EC 1.2.7.4
   H(+) + CO(2) + reduced ferredoxin <=> oxidized ferredoxin + H2O + carbon monoxide  (intracellular)
   Genes: MetaCyc_GH38_2603_MONOMER

156. MNXR61462_i, EC 1.2.2.4
   2 H(+) + 2 ferrocytochrome b-561 + CO(2) <=> 2 ferricytochrome b-561 + H2O + carbon monoxide  (intracellular)
   Genes: MetaCyc_GH38_2603_MONOMER

157. MNXR57577_i, EC 4.1.99.17
   3 H(+) + 5'-deoxyadenosine + formate + L-methionine zwitterion + 4-amino-2-methyl-5-phosphonatomethylpyrimidine(2-) + carbon monoxide <=> S-adenosyl-L-methionine + 5-amino-1-(5-phosphonato-D-ribosyl)imidazol-3-ium  (intracellular)
   Genes: MetaCyc_GH38_1142_MONOMER

158. MNXR4115_i, EC 2.1.1.130
   H(+) + precorrin-3A(7-) + S-adenosyl-L-homocysteine <=> S-adenosyl-L-methionine + precorrin-2(7-)  (intracellular)
   Genes: MetaCyc_GH38_1635_MONOMER

159. MNXR6043_i, EC 2.1.1.107
   S-adenosyl-L-homocysteine + precorrin-2(7-) <=> S-adenosyl-L-methionine + precorrin-1(8-)  (intracellular)
   Genes: MetaCyc_GH38_220_MONOMER or MetaCyc_GH38_1029_MONOMER or MetaCyc_GH38_1391_MONOMER

160. S-adenosyl-L-methionine:uroporphyrinogen-III C-methyltransferase (MNXR5475_i), EC 2.1.1.107
   H(+) + S-adenosyl-L-homocysteine + precorrin-1(8-) <=> S-adenosyl-L-methionine + uroporphyrinogen III(8-)  (intracellular)
   Genes: MetaCyc_GH38_1618_MONOMER

161. MNXR710_i, EC 2.1.1.163
   H(+) + S-adenosyl-L-homocysteine + menaquinol-8 <=> S-adenosyl-L-methionine + 2-demethylmenaquinol-8  (intracellular)
   Genes: MetaCyc_GH38_2721_MONOMER

162. MNXR37816_i, EC 2.1.1.131
   H(+) + S-adenosyl-L-methionine + cobalt-precorrin-3 <=> S-adenosyl-L-homocysteine + cobalt-precorrin-4  (intracellular)
   Genes: MetaCyc_GH38_1634_MONOMER

163. MNXR37817_i, EC 2.1.1.133
   S-adenosyl-L-homocysteine + cobalt-precorrin-5A <=> S-adenosyl-L-methionine + cobalt-precorrin-4  (intracellular)
   Genes: MetaCyc_GH38_1641_MONOMER

164. MNXR36765_i, EC 2.1.1.131
   2 H(+) + precorrin-4(8-) + S-adenosyl-L-homocysteine <=> S-adenosyl-L-methionine + precorrin-3B  (intracellular)
   Genes: MetaCyc_GH38_1634_MONOMER

165. MNXR37261_i, EC 1.14.13.83
   H2O + NAD(+) + precorrin-3B <=> H(+) + NADH(2-) + precorrin-3A(7-) + dioxygen  (intracellular)
   Genes: MetaCyc_GH38_1637_MONOMER

166. MNXR24001_i, EC 1.2.1.3
   H2O + NAD(+) + 3-dimethylsulfoniopropionaldehyde <=> 2 H(+) + NADH(2-) + S,S-dimethyl-beta-propiothetin  (intracellular)
   Genes: MetaCyc_GH38_3450_MONOMER

167. MNXR62623_i, EC 1.3.1.44
   H(+) + NADH(2-) + trans-hex-2-enoyl-CoA <=> NAD(+) + hexanoyl-CoA  (intracellular)

168. MNXR22555_i, EC 1.2.1.3
   H2O + D-glyceraldehyde 3-phosphate + NAD(+) <=> 2 H(+) + NADH(2-) + 3-phospho-D-glycerate  (intracellular)
   Genes: MetaCyc_GH38_3450_MONOMER

169. MNXR9877_i, EC 3.6.1.18, 3.6.1.22, 3.6.1.9
   2 H(+) + AMP + NMNH <=> NADH(2-) + H2O  (intracellular)
   Genes: MetaCyc_GH38_5452_MONOMER

170. MNXR62414_i, EC 1.2.1.3
   2 H(+) + NADH(2-) + (2-trans-6-trans)-farnesoate <=> (2E,6E)-farnesal + H2O + NAD(+)  (intracellular)
   Genes: MetaCyc_GH38_3450_MONOMER

171. MNXR20704_i, EC 1.2.1.3
   H2O + octanal + NAD(+) <=> 2 H(+) + NADH(2-) + octanoate  (intracellular)
   Genes: MetaCyc_GH38_5711_MONOMER or MetaCyc_GH38_5867_MONOMER or MetaCyc_GH38_5890_MONOMER or MetaCyc_GH38_5946_MONOMER or MetaCyc_GH38_6137_MONOMER or MetaCyc_GH38_6154_MONOMER or MetaCyc_GH38_6211_MONOMER or MetaCyc_GH38_6393_MONOMER or MetaCyc_GH38_3213_MONOMER or MetaCyc_GH38_3300_MONOMER or MetaCyc_GH38_3482_MONOMER or MetaCyc_GH38_3750_MONOMER or MetaCyc_GH38_4106_MONOMER or MetaCyc_GH38_4375_MONOMER or MetaCyc_GH38_4730_MONOMER or MetaCyc_GH38_4920_MONOMER or MetaCyc_GH38_5238_MONOMER or MetaCyc_GH38_5289_MONOMER or MetaCyc_GH38_5547_MONOMER or MetaCyc_GH38_138_MONOMER or MetaCyc_GH38_1722_MONOMER or MetaCyc_GH38_2396_MONOMER or MetaCyc_GH38_2571_MONOMER or MetaCyc_GH38_2972_MONOMER or MetaCyc_GH38_3054_MONOMER or MetaCyc_GH38_3450_MONOMER

172. MNXR61625_i
   CoA + 2-oxoglutarate + NAD(+) <=> NADH(2-) + CO(2) + succinyl-CoA  (intracellular)
   Genes: MetaCyc_GH38_1470_MONOMER

173. MNXR61980_i, EC 2.3.1.46
   CoA + O-succinyl-L-homoserinate(1-) <=> L-homoserine zwitterion + succinyl-CoA  (intracellular)

174. MNXR61630_i, EC 2.8.3.5
   3-oxo monocarboxylic acid + succinyl-CoA <=> 3-oxo-fatty acyl-CoA(4-) + succinate(2-)  (intracellular)
   Genes: MetaCyc_GH38_3232_MONOMER or MetaCyc_GH38_1428_MONOMER or MetaCyc_GH38_1429_MONOMER

175. MNXR61995_i, EC 2.3.1.16
   CoA + 3-oxo-fatty acyl-CoA(4-) <=> acetyl-CoA(4-) + a 2,3,4-saturated fatty acyl CoA  (intracellular)
   Genes: MetaCyc_GH38_5329_MONOMER or MetaCyc_GH38_487_MONOMER or MetaCyc_GH38_1868_MONOMER

176. MNXR61857_i, EC 1.3.8.-
   an oxidized electron-transfer flavoprotein + a 2,3,4-saturated fatty acyl CoA <=> a reduced electron-transfer flavoprotein + a trans-2-enoyl-CoA  (intracellular)
   Genes: MetaCyc_GH38_3595_MONOMER or MetaCyc_GH38_4187_MONOMER or MetaCyc_GH38_5296_MONOMER

177. MNXR24757_i, EC 1.5.8.3
   H2O + an oxidized electron-transfer flavoprotein + sarcosine <=> a reduced electron-transfer flavoprotein + glycine + formaldehyde  (intracellular)

178. MNXR63112_i, EC 1.3.8.7
   an oxidized electron-transfer flavoprotein + decanoyl-CoA <=> a reduced electron-transfer flavoprotein + trans-dec-2-enoyl-CoA  (intracellular)

179. MNXR62459_i, EC 1.3.8.7
   an oxidized electron-transfer flavoprotein + a medium-chain 2,3,4-saturated fatty acyl CoA <=> a reduced electron-transfer flavoprotein + a medium-chain trans-2,3-dehydroacyl-CoA  (intracellular)
   Genes: MetaCyc_GH38_3595_MONOMER or MetaCyc_GH38_4187_MONOMER or MetaCyc_GH38_5296_MONOMER

180. MNXR62076_i, EC 1.3.8.-
   an oxidized electron-transfer flavoprotein + propanoyl-CoA <=> a reduced electron-transfer flavoprotein + acryloyl-CoA(4-)  (intracellular)

181. MNXR36760_i, EC 1.3.8.5
   an oxidized electron-transfer flavoprotein + 2-methylbutanoyl-CoA <=> a reduced electron-transfer flavoprotein + 2-methylbut-2-enoyl-CoA  (intracellular)

182. MNXR20180_i, EC 1.3.8.1
   crotonoyl-CoA(4-) + a reduced electron-transfer flavoprotein <=> an oxidized electron-transfer flavoprotein + butanoyl-CoA  (intracellular)

183. MNXR62627_i, EC 2.3.1.16
   CoA + 3-oxohexanoyl-CoA <=> acetyl-CoA(4-) + butanoyl-CoA  (intracellular)

184. MNXR63000_i
   H(+) + CoA + H2O + N-acetylglutaminylglutamine <=> acetyl-CoA(4-) + 2 L-glutamine zwitterion  (intracellular)

185. TDPFUCACTRANS-RXN.c (MNXR38079_i), EC 2.3.1.-, 2.3.1.210
   H(+) + CoA + dTDP-4-acetamido-4,6-dideoxy-D-galactose <=> dTDP-4-amino-4,6-dideoxy-D-galactose + acetyl-CoA(4-)  (intracellular)

186. dTDP-4-amino-4,6-dideoxy-D-galactose:2-oxoglutarate aminotransferase (MNXR33700_i), EC 2.6.1.-, 2.6.1.59
   dTDP-4-amino-4,6-dideoxy-D-galactose + 2-oxoglutarate <=> dTDP-4-dehydro-6-deoxy-alpha-D-glucose + L-glutamate  (intracellular)
   Genes: MetaCyc_GH38_161_MONOMER

187. MNXR63614_i, EC 6.3.5.11
   2 H2O + 2 ATP + 2 L-glutamine zwitterion + cobyrinate <=> 3 H(+) + 2 ADP + 2 L-glutamate + 2 phosphate + cob(II)yrinic acid a,c diamide(4-)  (intracellular)
   Genes: MetaCyc_GH38_6662_MONOMER or MetaCyc_GH38_5846_MONOMER or MetaCyc_GH38_3180_MONOMER or MetaCyc_GH38_100_MONOMER or MetaCyc_GH38_1615_MONOMER or MetaCyc_GH38_2416_MONOMER or MetaCyc_GH38_2427_MONOMER or MetaCyc_GH38_2764_MONOMER

188. MNXR62101_i, EC 1.16.8.1
   3 H(+) + flavin mononucleotide + 2 cob(I)yrinate a,c-diamide <=> FMNH2 + 2 cob(II)yrinic acid a,c diamide(4-)  (intracellular)
   Genes: MetaCyc_GH38_744_MONOMER

189. MNXR23444_i, EC 1.14.99.40
   H(+) + NADH(2-) + FMNH2 + dioxygen <=> 5,6-dimethylbenzimidazole + D-erythrose 4-phosphate(2-) + unknown + NAD(+)  (intracellular)
   Genes: MetaCyc_GH38_744_MONOMER

190. MNXR24134_i
   selenophosphate + tRNA containing 5-methylaminomethyl-2-thiouridylate <=> tRNA containing 5-methylaminomethyl-2-selenouridine + unknown  (intracellular)
   Genes: MetaCyc_GH38_1553_MONOMER

191. MNXR37199_i, EC 1.1.1.18
   H(+) + NADH(2-) + 2D-2,3,5/4,6-pentahydroxycyclohexanone <=> myo-inositol + NAD(+)  (intracellular)
   Genes: MetaCyc_GH38_1385_MONOMER

192. MNXR63326_i
   H2O + 1D-myo-inositol (2) monophosphate <=> myo-inositol + phosphate  (intracellular)

193. MNXR37344_i, EC 3.1.3.25
   H2O + myo-inositol monophosphate <=> myo-inositol + phosphate  (intracellular)
   Genes: MetaCyc_GH38_2047_MONOMER

194. MNXR58022_i, EC 3.1.3.25
   H2O + 1D-myo-inositol 6-phosphate(2-) <=> myo-inositol + phosphate  (intracellular)

195. MNXR62244_i, EC 3.1.3.25
   myo-inositol + phosphate <=> 1D-myo-inositol (5)-monophosphate + H2O  (intracellular)

196. MNXR63220_i, EC 1.2.1.3
   H2O + fatty aldehyde + NAD(+) <=> H(+) + NADH(2-) + fatty acid anion  (intracellular)
   Genes: MetaCyc_GH38_3450_MONOMER

197. Carboxylic-ester hydrolase (MNXR59173_i), EC 3.1.1.1
   H(+) + fatty acid anion + a primary alcohol <=> carboxylic ester + H2O  (intracellular)
   Genes: MetaCyc_GH38_4043_MONOMER or MetaCyc_GH38_2594_MONOMER

198. Acyl phosphate phosphohydrolase (MNXR6741_i), EC 3.6.1.7
   H(+) + fatty acid anion + phosphate <=> acyl monophosphate + H2O  (intracellular)
   Genes: MetaCyc_GH38_5502_MONOMER

199. N-Acyl-L-aspartate amidohydrolase (MNXR54127_i), EC 3.5.1.15
   H2O + N-acyl-L-aspartic acid <=> L-aspartate(1-) + fatty acid anion  (intracellular)
   Genes: MetaCyc_GH38_5904_MONOMER or MetaCyc_GH38_4394_MONOMER or MetaCyc_GH38_5331_MONOMER or MetaCyc_GH38_5392_MONOMER

200. 1,2-Diacyl-sn-glycerol acylhydrolase (MNXR59385_i), EC 3.1.1.-, 3.1.1.3
   H2O + 1,2-diacyl-sn-glycerol <=> H(+) + 2-acylglycerol + fatty acid anion  (intracellular)

201. MNXR63184_i
   2-acylglycerol <=> a monoacylglycerol  (intracellular)

202. aldehyde:NADP+ oxidoreductase (MNXR7114_i), EC 1.2.1.4, 1.2.1.5
   H2O + aldehyde + NADP(+) <=> 2 H(+) + NADPH + fatty acid anion  (intracellular)
   Genes: MetaCyc_GH38_5711_MONOMER or MetaCyc_GH38_5867_MONOMER or MetaCyc_GH38_5890_MONOMER or MetaCyc_GH38_5946_MONOMER or MetaCyc_GH38_6137_MONOMER or MetaCyc_GH38_6154_MONOMER or MetaCyc_GH38_6211_MONOMER or MetaCyc_GH38_6393_MONOMER or MetaCyc_GH38_3213_MONOMER or MetaCyc_GH38_3300_MONOMER or MetaCyc_GH38_3482_MONOMER or MetaCyc_GH38_3750_MONOMER or MetaCyc_GH38_4106_MONOMER or MetaCyc_GH38_4375_MONOMER or MetaCyc_GH38_4730_MONOMER or MetaCyc_GH38_4920_MONOMER or MetaCyc_GH38_5238_MONOMER or MetaCyc_GH38_5289_MONOMER or MetaCyc_GH38_5547_MONOMER or MetaCyc_GH38_138_MONOMER or MetaCyc_GH38_1722_MONOMER or MetaCyc_GH38_2396_MONOMER or MetaCyc_GH38_2571_MONOMER or MetaCyc_GH38_2972_MONOMER or MetaCyc_GH38_3054_MONOMER

203. Monocarboxylic acid amide amidohydrolase (MNXR35946_i), EC 3.5.1.4
   H2O + monocarboxylic acid amide <=> H(+) + NH4(+) + fatty acid anion  (intracellular)
   Genes: MetaCyc_GH38_6349_MONOMER or MetaCyc_GH38_3523_MONOMER or MetaCyc_GH38_3592_MONOMER or MetaCyc_GH38_4624_MONOMER or MetaCyc_GH38_5039_MONOMER or MetaCyc_GH38_928_MONOMER or MetaCyc_GH38_2654_MONOMER or MetaCyc_GH38_6205_MONOMER or MetaCyc_GH38_4529_MONOMER or MetaCyc_GH38_207_MONOMER

204. N-Acyl-D-amino acid amidohydrolase (MNXR7062_i), EC 3.5.1.81
   H2O + a N-acyl-D-amino acid <=> fatty acid anion + a D-amino acid  (intracellular)
   Genes: MetaCyc_GH38_5037_MONOMER or MetaCyc_GH38_2728_MONOMER

205. MNXR62931_i, EC 1.4.3.19
   H(+) + 2-iminoacetate + H2O <=> NH4(+) + glyoxylate  (intracellular)

206. sarcosine:oxygen oxidoreductase (deaminating) (MNXR8029_i), EC 1.4.3.19
   H2O + sarcosine + dioxygen <=> hydrogen peroxide + methylammonium + glyoxylate  (intracellular)
   Genes: MetaCyc_GH38_5144_MONOMER or MetaCyc_GH38_5145_MONOMER or MetaCyc_GH38_5147_MONOMER

207. MNXR3074_i, EC 4.1.3.1
   D-threo-isocitrate(3-) <=> succinate(2-) + glyoxylate  (intracellular)
   Genes: MetaCyc_GH38_4417_MONOMER or MetaCyc_GH38_1999_MONOMER

208. glycine:NAD+ oxidoreductase (deaminating) (MNXR7278_i), EC 1.4.1.1, 1.4.1.10
   H2O + glycine + NAD(+) <=> H(+) + NADH(2-) + NH4(+) + glyoxylate  (intracellular)
   Genes: MetaCyc_GH38_147_MONOMER

209. MNXR64148_i, EC 1.2.1.-
   H2O + fatty aldehyde + NAD(+) <=> 2 H(+) + NADH(2-) + a straight chain 2,3,4-saturated fatty acid  (intracellular)

210. MNXR64149_i, EC 6.2.1.-
   diphosphate(3-) + AMP + a straight chain 2,3,4-saturated fatty acyl CoA <=> CoA + ATP + a straight chain 2,3,4-saturated fatty acid  (intracellular)
   Genes: MetaCyc_GH38_4268_MONOMER or MetaCyc_GH38_496_MONOMER or MetaCyc_GH38_1871_MONOMER or MetaCyc_GH38_2751_MONOMER

211. FADH2:NAD+ oxidoreductase (MNXR55357_i), EC 1.5.1.37, 1.5.1.45
   2 H(+) + NADH(2-) + FAD <=> H(+) + FADH2 + NAD(+)  (intracellular)
   Genes: MetaCyc_GH38_3589_MONOMER

212. RXN0-7024
   (-)-ureidoglycolate + NAD(+) <=> oxalurate + NADH(2-) + H(+)  (intracellular)

213. RXN-13854
   NH4(+) + 2 H2O + 3 NAD(+) <=> nitrite + 3 NADH(2-) + 4 H(+)  (intracellular)
   Genes: MetaCyc_GH38_4470_MONOMER

214. MNXR37188_i, EC 1.1.1.57
   H(+) + NADH(2-) + keto-D-fructuronate <=> D-mannonate + NAD(+)  (intracellular)
   Genes: MetaCyc_GH38_5212_MONOMER

215. MNXR61460_i, EC 1.2.1.27
   H(+) + NADH(2-) + bicarbonate + propanoyl-CoA <=> CoA + H2O + 2-methyl-3-oxopropanoate + NAD(+)  (intracellular)
   Genes: MetaCyc_GH38_4026_MONOMER or MetaCyc_GH38_4281_MONOMER or MetaCyc_GH38_4889_MONOMER or MetaCyc_GH38_4979_MONOMER or MetaCyc_GH38_1389_MONOMER

216. MNXR62331_i, EC 1.2.1.27
   H(+) + NADH(2-) + bicarbonate + propanoyl-CoA <=> CoA + H2O + NAD(+) + (S)-methylmalonate semialdehyde  (intracellular)

217. RXN-14056
   (R)-methylmalonate-semialdehyde <=> (S)-methylmalonate semialdehyde  (intracellular)

218. L-iditol:NAD+ 2-oxidoreductase (MNXR10015_i), EC 1.1.1.14
   H(+) + NADH(2-) + L-sorbopyranose <=> L-iditol + NAD(+)  (intracellular)
   Genes: MetaCyc_GH38_2584_MONOMER

219. MNXR22917_i, EC 1.8.1.4
   H(+) + NADH(2-) + a [2-oxoglutarate dehydrogenase E2 protein] N6-lipoyl-L-lysine <=> a [2-oxoglutarate dehydrogenase E2 protein] N6-dihydrolipoyl-L-lysine + NAD(+)  (intracellular)
   Genes: MetaCyc_GH38_1174_MONOMER or MetaCyc_GH38_1472_MONOMER or MetaCyc_GH38_2102_MONOMER

220. MNXR63852_i, EC 2.3.1.61
   H(+) + a [2-oxoglutarate dehydrogenase E2 protein] N6-dihydrolipoyl-L-lysine + succinyl-CoA <=> CoA + a [2-oxoglutarate dehydrogenase E2 protein] N6-S-succinyldihydrolipoyl-L-lysine  (intracellular)
   Genes: MetaCyc_GH38_1471_MONOMER or MetaCyc_GH38_2103_MONOMER

221. MNXR19607_i, EC 1.2.4.2
   2 H(+) + a [2-oxoglutarate dehydrogenase E2 protein] N6-lipoyl-L-lysine + 2-oxoglutarate <=> a [2-oxoglutarate dehydrogenase E2 protein] N6-S-succinyldihydrolipoyl-L-lysine + CO(2)  (intracellular)
   Genes: MetaCyc_GH38_1470_MONOMER

222. (R,R)-tartrate carboxy-lyase (D-glycerate-forming) (MNXR8535_i), EC 4.1.1.73
   H(+) + L-tartrate <=> CO(2) + D-glycerate  (intracellular)
   Genes: MetaCyc_GH38_3668_MONOMER

223. R03758 (MNXR731_i), EC 1.1.1.103
   2 H(+) + L-2-amino-3-oxobutanoate <=> ammonioacetone + CO(2)  (intracellular)

224. MNXR24053_i
   CO(2) + Cl(-) + protoanemonin <=> (2-chloro-5-oxo-2,5-dihydro-2-furyl)acetate  (intracellular)
   Genes: MetaCyc_GH38_3737_MONOMER

225. MNXR13050_i
   H2O + (2-chloro-5-oxo-2,5-dihydro-2-furyl)acetate <=> 2 H(+) + Cl(-) + maleylacetate  (intracellular)

226. MNXR7076_i, EC 4.1.1.68
   H(+) + (3E)-5-oxopent-3-ene-1,2,5-tricarboxylate <=> CO(2) + 2-oxohept-3-enedioate  (intracellular)
   Genes: MetaCyc_GH38_4204_MONOMER or MetaCyc_GH38_4205_MONOMER or MetaCyc_GH38_5048_MONOMER or MetaCyc_GH38_1241_MONOMER

227. MNXR64061_i, EC 6.4.1.3
   H(+) + 2-carboxyl-cerotoyl-CoA <=> hexacosanoyl-CoA + CO(2)  (intracellular)
   Genes: MetaCyc_GH38_5198_MONOMER

228. N-carbamoyl-L-amino acid amidohydrolase (MNXR16285_i), EC 3.5.1.87
   CO(2) + NH4(+) + an L-amino acid <=> N-carbamoyl-L-amino acid + H2O  (intracellular)
   Genes: MetaCyc_GH38_5763_MONOMER or MetaCyc_GH38_5806_MONOMER or MetaCyc_GH38_4068_MONOMER or MetaCyc_GH38_1181_MONOMER

229. MNXR20554_i, EC 1.2.4.4
   (S)-3-methyl-2-oxovalerate + an [apo BCAA dehydrogenase E2 protein] N6-lipoyl-L-lysine <=> [lipoamide acyltransferase] N6-S-[2-methylbutanoyl]dihydrolipoyl-L-lysine + CO(2)  (intracellular)
   Genes: MetaCyc_GH38_1173_MONOMER or MetaCyc_GH38_1794_MONOMER or MetaCyc_GH38_1171_MONOMER

230. MNXR37192_i, EC 2.3.1.168
   2-methylbutanoyl-CoA + an [apo BCAA dehydrogenase E2 protein] N6-dihydrolipoyl-L-lysine <=> [lipoamide acyltransferase] N6-S-[2-methylbutanoyl]dihydrolipoyl-L-lysine + CoA  (intracellular)

231. MNXR61463_i, EC 1.2.4.4
   H(+) + 3-methyl-2-oxobutanoate + an [apo BCAA dehydrogenase E2 protein] N6-lipoyl-L-lysine <=> an [apo BCAA dehydrogenase E2 protein] N6-S-[2-methylpropanoyl]dihydrolipoyl-L-lysine + CO(2)  (intracellular)
   Genes: MetaCyc_GH38_1171_MONOMER

232. MNXR19382_i, EC 2.3.1.168
   isobutyryl-CoA + an [apo BCAA dehydrogenase E2 protein] N6-dihydrolipoyl-L-lysine <=> an [apo BCAA dehydrogenase E2 protein] N6-S-[2-methylpropanoyl]dihydrolipoyl-L-lysine + CoA  (intracellular)

233. MNXR19210_i, EC 1.14.11.1
   CO(2) + (R)-carnitine + succinate(2-) <=> 2-oxoglutarate + dioxygen + 4-(trimethylammonio)butanoate  (intracellular)
   Genes: MetaCyc_GH38_5053_MONOMER

234. L-Lysine:2-oxoglutarate 6-aminotransferase (MNXR33709_i), EC 2.6.1.36
   2-oxoglutarate + L-lysinium(1+) <=> allysine zwitterion + L-glutamate  (intracellular)

235. MNXR62712_i, EC 2.6.1.-
   H(+) + 2-oxoglutarate + an aminated amine donor <=> L-glutamate + a deaminated amine donor  (intracellular)

236. MNXR63637_i, EC 2.6.1.-
   H(+) + an aminated amine donor + vanillin <=> vanillylamine + a deaminated amine donor  (intracellular)
   Genes: MetaCyc_GH38_123_MONOMER or MetaCyc_GH38_2137_MONOMER or MetaCyc_GH38_2207_MONOMER or MetaCyc_GH38_2976_MONOMER

237. L-glutamate:ferredoxin oxidoreductase (deaminating) (MNXR61343_i), EC 1.4.7.1
   3 H(+) + NH4(+) + 2 reduced ferredoxin + 2-oxoglutarate <=> 2 oxidized ferredoxin + H2O + L-glutamate  (intracellular)
   Genes: MetaCyc_GH38_346_MONOMER or MetaCyc_GH38_345_MONOMER

238. Ferredoxin:NADP+ oxidoreductase (MNXR2293_i), EC 1.18.1.2
   H(+) + 2 reduced ferredoxin + NADP(+) <=> 2 oxidized ferredoxin + NADPH  (intracellular)
   Genes: MetaCyc_GH38_3036_MONOMER

239. plastocyanin:ferredoxin oxidoreductase (light-dependent) (MNXR61180_i), EC 1.97.1.12
   reduced ferredoxin + an oxidized plastocyanin <=> oxidized ferredoxin + hnu + a reduced plastocyanin  (intracellular)

240. MNXR26753_i, EC 1.10.3.9
   2 plastoquinol-9 + dioxygen <=> 2 plastoquinone-9 + 2 H2O + 4 hnu  (intracellular)

241. MNXR62581_i, EC 1.6.5.2
   H(+) + plastoquinone-9 + NADPH <=> plastoquinol-9 + NADP(+)  (intracellular)

242. Plastoquinol:oxidized-plastocyanin oxidoreductase (MNXR60778_i), EC 1.10.9.1, 1.10.99.1
   2 H(+) + plastoquinol-9 + 2 an oxidized plastocyanin <=> 4 H(+) + plastoquinone-9 + 2 a reduced plastocyanin  (intracellular)

243. 2-dehydro-D-gluconate:NADP+ 2-oxidoreductase (MNXR1609_i), EC 1.1.1.274
   H(+) + NADPH + 2,5-didehydro-D-gluconate <=> NADP(+) + 2-dehydro-D-gluconate  (intracellular)
   Genes: MetaCyc_GH38_5381_MONOMER

244. RXN0-7020
   2-dehydro-L-idonate + NADP(+) <=> 2,5-didehydro-D-gluconate + NADPH + H(+)  (intracellular)
   Genes: MetaCyc_GH38_5381_MONOMER

245. 5-dehydro-D-gluconate:NADP+ 2-oxidoreductase (MNXR10005_i), EC 1.1.1.-, 1.1.1.215
   H(+) + NADPH + 2,5-didehydro-D-gluconate <=> NADP(+) + 5-dehydro-D-gluconate  (intracellular)
   Genes: MetaCyc_GH38_5381_MONOMER

246. NADPH2:quinone oxidoreductase (MNXR35716_i), EC 1.6.5.5
   a quinone + NADPH <=> NADP(+) + semiquinone  (intracellular)
   Genes: MetaCyc_GH38_5372_MONOMER

247. MNXR37828_i, EC 1.14.13.-
   3 H(+) + NADP(+) + divinyl protochlorophyllide a <=> NADPH + 131-oxo-magnesium-protoporphyrin IX 13-monomethyl ester  (intracellular)

248. MNXR37827_i, EC 1.14.13.-
   3 H(+) + NADP(+) + 131-oxo-magnesium-protoporphyrin IX 13-monomethyl ester <=> NADPH + 131-hydroxy-magnesium-protoporphyrin IX 13-monomethyl ester  (intracellular)

249. MNXR52397_i, EC 1.14.13.-
   H2O + NADPH + magnesium-protoporphyrin IX 13-monomethyl ester <=> 3 H(+) + NADP(+) + 131-hydroxy-magnesium-protoporphyrin IX 13-monomethyl ester  (intracellular)

250. MNXR3146_i, EC 1.1.1.86
   H(+) + (S)-2-hydroxy-2-ethyl-3-oxobutanoate + NADPH <=> (2R,3R)-2,3-dihydroxy-3-methylpentanoate + NADP(+)  (intracellular)
   Genes: MetaCyc_GH38_2245_MONOMER

251. MNXR62701_i
   H(+) + NADPH + selenodiglutathione(2-) <=> H(+) + NADP(+) + glutathione + glutathioselenol(1-)  (intracellular)

252. MNXR62703_i
   H(+) + NADPH + glutathioselenol(1-) <=> NADP(+) + glutathione + hydrogen selenide  (intracellular)

253. MNXR23095_i
   glutathione + intracellular S0 <=> S-sulfanylglutathionate(1-)  (intracellular)

254. MNXR37333_i
   2 H(+) + 2 S-sulfanylglutathionate(1-) <=> bisorganyltrisulfane + hydrogen sulfide  (intracellular)

255. MNXR37478_i
   a DsrC protein with an intramolecular disulfide bond + hydrogen sulfide <=> [DsrC] persulfide  (intracellular)

256. MNXR21811_i, EC 1.8.99.1
   3 H2O + [DsrC] persulfide <=> HSO(3)(-) + a DsrC protein with an intramolecular disulfide bond  (intracellular)
   Genes: MetaCyc_GH38_4470_MONOMER

257. MNXR21792_i
   a DsrC protein with an intramolecular disulfide bond <=> a DsrC sulfur carrier protein  (intracellular)

258. MNXR21790_i, EC 1.8.99.1
   3 H2O + [DsrC] persulfide <=> HSO(3)(-) + a DsrC sulfur carrier protein  (intracellular)
   Genes: MetaCyc_GH38_4470_MONOMER

259. MNXR21810_i
   a DsrEFH complex + [DsrC] persulfide <=> [DsrEFH complex] persulfide + a DsrC sulfur carrier protein  (intracellular)

260. MNXR37480_i
   a DsrEFH complex + a perthiol <=> [DsrEFH complex] persulfide + holo-[acyl-carrier protein]  (intracellular)

261. MNXR37202_i, EC 2.3.1.-
   (KDO)2-(palmitoleoyl-myristoyl)-lipid A + holo-[acyl-carrier protein] <=> a myristoyl-[acp] + (KDO)2-(palmitoleoyl)-lipid IVA  (intracellular)

262. MNXR37201_i, EC 2.3.1.-
   holo-[acyl-carrier protein] + Kdo2-lipid A(6-) <=> (KDO)2-(lauroyl)-lipid IVA + a myristoyl-[acp]  (intracellular)

263. MNXR63797_i, EC 2.3.1.41
   H(+) + a myristoyl-[acp] + malonyl-CoA <=> CoA + CO(2) + a 3-oxo-palmitoyl-[acp]  (intracellular)
   Genes: MetaCyc_GH38_4164_MONOMER or MetaCyc_GH38_5608_MONOMER or MetaCyc_GH38_5609_MONOMER or MetaCyc_GH38_5776_MONOMER or MetaCyc_GH38_5777_MONOMER or MetaCyc_GH38_1034_MONOMER

264. MNXR37885_i, EC 2.3.1.41
   CO(2) + a 3-oxo-palmitoyl-[acp] + holo-[acyl-carrier protein] <=> a myristoyl-[acp] + a malonyl-[acp]  (intracellular)
   Genes: MetaCyc_GH38_5608_MONOMER or MetaCyc_GH38_5609_MONOMER or MetaCyc_GH38_5776_MONOMER or MetaCyc_GH38_5777_MONOMER or MetaCyc_GH38_1034_MONOMER

265. MNXR23953_i, EC 1.3.1.9
   H(+) + NADH(2-) + a trans tetradec-2-enoyl-[acp] <=> a myristoyl-[acp] + NAD(+)  (intracellular)

266. MNXR3068_i, EC 1.1.1.286, 1.1.1.41
   D-threo-isocitrate(3-) + NAD(+) <=> NADH(2-) + CO(2) + 2-oxoglutarate  (intracellular)
   Genes: MetaCyc_GH38_2513_MONOMER

267. MNXR62060_i, EC 1.14.11.16
   CO(2) + succinate(2-) + peptide-3-hydroxy-L-aspartate <=> a [protein]-L-aspartate + 2-oxoglutarate + dioxygen  (intracellular)
   Genes: MetaCyc_GH38_4058_MONOMER or MetaCyc_GH38_5162_MONOMER

268. 2-Oxoglutarate carboxy-lyase (MNXR4004_i), EC 4.1.1.71
   H(+) + 2-oxoglutarate <=> CO(2) + 4-oxobutanoate  (intracellular)
   Genes: MetaCyc_GH38_1470_MONOMER

269. MNXR20899_i, EC 1.14.12.13
   H(+) + NADH(2-) + dioxygen + 2-fluorobenzoate <=> CO(2) + catechol + NAD(+) + fluoride  (intracellular)
   Genes: MetaCyc_GH38_6386_MONOMER

270. MNXR20901_i, EC 1.14.12.13
   H(+) + NADH(2-) + 2-iodobenzoate + dioxygen <=> CO(2) + iodide + catechol + NAD(+)  (intracellular)
   Genes: MetaCyc_GH38_6386_MONOMER

271. MNXR20900_i, EC 1.14.12.13
   H(+) + NADH(2-) + 2-bromobenzoate + dioxygen <=> CO(2) + catechol + NAD(+) + bromide  (intracellular)
   Genes: MetaCyc_GH38_6386_MONOMER

272. MNXR63176_i, EC 1.14.12.13
   H(+) + NADH(2-) + dioxygen + 2-halobenzoate <=> CO(2) + catechol + halide + NAD(+)  (intracellular)
   Genes: MetaCyc_GH38_6386_MONOMER

273. MNXR61477_i, EC 3.8.1.10, 3.8.1.2
   H2O + an (S)-2-haloacid <=> (R)-2-hydroxyacid + halide  (intracellular)
   Genes: MetaCyc_GH38_6143_MONOMER or MetaCyc_GH38_6223_MONOMER or MetaCyc_GH38_4030_MONOMER or MetaCyc_GH38_2002_MONOMER

274. MNXR63788_i, EC 2.3.1.41
   H(+) + a palmitoyl-[acp] + malonyl-CoA <=> a 3-oxo-stearoyl-[acp] + CoA + CO(2)  (intracellular)
   Genes: MetaCyc_GH38_4164_MONOMER or MetaCyc_GH38_5608_MONOMER or MetaCyc_GH38_5609_MONOMER or MetaCyc_GH38_5776_MONOMER or MetaCyc_GH38_5777_MONOMER or MetaCyc_GH38_1034_MONOMER

275. RXN3O-1803
   a palmitoyl-[acp] + a malonyl-[acp] <=> a 3-oxo-stearoyl-[acp] + CO(2) + holo-[acyl-carrier protein]  (intracellular)
   Genes: MetaCyc_GH38_4164_MONOMER

276. MNXR23932_i, EC 1.1.1.100
   H(+) + a 3-oxo-stearoyl-[acp] + NADPH <=> a (R)-3-hydroxystearoyl-[acp] + NADP(+)  (intracellular)
   Genes: MetaCyc_GH38_4780_MONOMER

277. MNXR23933_i, EC 4.2.1.59
   a trans-octadec-2-enoyl-[acp] + H2O <=> a (R)-3-hydroxystearoyl-[acp]  (intracellular)

278. Hg:NADP+ oxidoreductase (MNXR7463_i), EC 1.16.1.1
   H(+) + mercury(0) + NADP(+) <=> Hg(2+) + NADPH  (intracellular)
   Genes: MetaCyc_GH38_3625_MONOMER

279. MNXR20754_i, EC 4.99.1.2
   H(+) + phenylmercury acetate <=> Hg(2+) + benzene + acetate  (intracellular)

280. citrate oxaloacetate-lyase (forming acetate from the pro-S carboxymethyl group of citrate) (MNXR1171_i), EC 4.1.3.6
   citrate <=> acetate + oxaloacetate  (intracellular)
   Genes: BamMC406_3824 or BamMC406_5950 or BamMC406_2452 or BamMC406_3832 or BamMC406_6077

281. O3-acetyl-L-serine:thiosulfate 2-amino-2-carboxyethyltransferase (reducing, L-cysteine-forming) (MNXR15807_i), EC 2.5.1.47, 2.5.1.49, 4.2.99.8
   H(+) + thioredoxin + trioxidosulfanidosulfate(1-) + O-acetyl-L-serine zwitterion <=> thioredoxin disulfide + acetate + L-cysteine zwitterion + HSO(3)(-)  (intracellular)
   Genes: BamMC406_0935 or BamMC406_6147 or BamMC406_3584 or BamMC406_6144

282. O-acetyl-L-homoserine:methanethiol 3-amino-3-carboxypropyltransferase (MNXR585_i), EC 2.5.1.49, 4.2.99.10
   H(+) + acetate + L-methionine zwitterion <=> methanethiol + O-acetyl-L-homoserine zwitterion  (intracellular)
   Genes: MetaCyc_GH38_3658_MONOMER

283. RXN-14007
   1-methylthio-xylulose 5-phosphate: C6H11O7PS + 2 H(+) <=> 1-deoxy-D-xylulose 5-phosphate(2-) + methanethiol  (intracellular)

284. R07464 (MNXR17318_i)
   4-methyl-5-(2-phosphonatooxyethyl)thiazole(2-) <=> C15815 + 1-deoxy-D-xylulose 5-phosphate(2-) + L-tyrosine zwitterion  (intracellular)
   Genes: BamMC406_0339

285. R07465 (MNXR17319_i)
   2-iminoacetate + C15815 + L-tyrosine zwitterion <=> 4-methyl-5-(2-phosphonatooxyethyl)thiazole(2-)  (intracellular)
   Genes: BamMC406_0339

286. MNXR24802_i, EC 2.8.1.10
   2-iminoacetate + 1-deoxy-D-xylulose 5-phosphate(2-) + a thiocarboxy-adenylated-[ThiS-Protein] <=> a ThiS sulfur-carrier protein + 2 H2O + (R,Z)- 2-(2-carboxy-4-methylthiazol-5(2H)-ylidene)ethyl phosphate  (intracellular)
   Genes: MetaCyc_GH38_354_MONOMER

287. MNXR24017_i, EC 2.7.7.73
   diphosphate(3-) + a carboxy-adenylated-[ThiS sulfur-carrier protein] <=> a ThiS sulfur-carrier protein + ATP  (intracellular)

288. MNXR62641_i, EC 2.5.1.3
   2 H(+) + 2-Methyl-4-amino-5-hydroxymethylpyrimidine diphosphate + (R,Z)- 2-(2-carboxy-4-methylthiazol-5(2H)-ylidene)ethyl phosphate <=> diphosphate(3-) + CO(2) + thiamine(1+) monophosphate(2-)  (intracellular)
   Genes: MetaCyc_GH38_355_MONOMER

289. MNXR37413_i, EC 2.3.1.41
   a 3-oxo-pimelyl-[acp] methyl ester + CO(2) + holo-[acyl-carrier protein] <=> a glutaryl-[acp] methyl ester + a malonyl-[acp]  (intracellular)
   Genes: MetaCyc_GH38_5608_MONOMER or MetaCyc_GH38_5609_MONOMER or MetaCyc_GH38_5776_MONOMER or MetaCyc_GH38_5777_MONOMER or MetaCyc_GH38_1034_MONOMER

290. MNXR21508_i, EC 1.3.1.10
   H(+) + an enoylglutaryl-[acp] methyl ester + NADPH <=> a glutaryl-[acp] methyl ester + NADP(+)  (intracellular)

291. S-(hydroxymethyl)glutathione:NADP+ oxidoreductase (MNXR8605_i), EC 1.1.1.284
   H(+) + NADPH + S-formylglutathionate(1-) <=> S-(hydroxymethyl)glutathione(1-) + NADP(+)  (intracellular)
   Genes: MetaCyc_GH38_6104_MONOMER